Organism: Portunus trituberculatus. Proteins placed by automatic annotation (unreviewed entries).

Member. Genes: Cpt1a_1 (E2C01_001582, A0A5B7CMV4), cpt2 (E2C01_006529, A0A5B7D228)
  4,8-dimethylnonanoyl-CoA + (R)-carnitine = O-4,8-dimethylnonanoyl-(R)-carnitine + CoA [RHEA:44860]

Pathway: fatty acid beta-oxidation (lipid metabolism) in Portunus trituberculatus.
